Arthrobacter sp. Hiyo8

Carbohydrate-active enzymes of this genome, by CAZy family (locus or protein name [GenBank protein]).
Taxonomy ID: 1588023
Lineage: cellular organisms; Bacteria; Bacillati; Actinomycetota; Actinomycetes; Micrococcales; Micrococcaceae; Arthrobacter; unclassified Arthrobacter
Glycoside Hydrolases (GH) in 103 proteins; GlycosylTransferases (GT) in 69 proteins; Polysaccharide Lyases (PL) in 1 proteins; Carbohydrate Esterases (CE) in 9 proteins; Carbohydrate-Binding Modules (CBM) in 15 proteins

GH1 (10): AHiyo8_30730 [BAS14770.1]; AHiyo8_50710 (fragment) [BAS16768.1]; AHiyo8_09650 (fragment) [BAS12662.1]; AHiyo8_09680 (fragment) [BAS12665.1]; AHiyo8_09910 (fragment) [BAS12688.1]; AHiyo8_09920 (fragment) [BAS12689.1]; AHiyo8_09930 (fragment) [BAS12690.1]; AHiyo8_09660 (fragment) [BAS12663.1]; AHiyo8_09670 (fragment) [BAS12664.1]; AHiyo8_50700 (fragment) [BAS16767.1]
GH2 (1): AHiyo8_09710 (fragment) [BAS12668.1]
GH3 (9): AHiyo8_09020 (fragment) [BAS12599.1]; AHiyo8_54070 (fragment) [BAS17104.1]; AHiyo8_54060 (fragment) [BAS17103.1]; AHiyo8_39670 [BAS15664.1]; AHiyo8_54050 (fragment) [BAS17102.1]; AHiyo8_09030 (fragment) [BAS12600.1]; AHiyo8_52450 (fragment) [BAS16942.1]; AHiyo8_30720 (fragment) [BAS14769.1]; AHiyo8_52460 (fragment) [BAS16943.1]
GH4 (3): AHiyo8_15470 (fragment) [BAS13244.1]; AHiyo8_15460 (fragment) [BAS13243.1]; AHiyo8_15450 (fragment) [BAS13242.1]
GH13 (19): AHiyo8_25860 (fragment) [BAS14283.1]; AHiyo8_30300 (fragment) [BAS14727.1]; AHiyo8_25850 (fragment) [BAS14282.1]; AHiyo8_51610 (fragment) [BAS16858.1]; AHiyo8_03960 (fragment) [BAS12093.1]; AHiyo8_49900 (fragment) [BAS16687.1]; AHiyo8_03970 (fragment) [BAS12094.1]; AHiyo8_51600 (fragment) [BAS16857.1]; AHiyo8_51590 (fragment) [BAS16856.1]; AHiyo8_03980 (fragment) [BAS12095.1]; AHiyo8_25830 (fragment) [BAS14280.1]; AHiyo8_49870 (fragment) [BAS16684.1]; AHiyo8_25920 (fragment) [BAS14289.1]; AHiyo8_30280 (fragment) [BAS14725.1]; AHiyo8_51570 (fragment) [BAS16854.1]; AHiyo8_51630 (fragment) [BAS16860.1]; AHiyo8_51560 (fragment) [BAS16853.1]; AHiyo8_30290 (fragment) [BAS14726.1]; AHiyo8_25820 (fragment) [BAS14279.1]
GH15 (5): AHiyo8_39460 (fragment) [BAS15643.1]; AHiyo8_43450 (fragment) [BAS16042.1]; AHiyo8_05860 (fragment) [BAS12283.1]; AHiyo8_39450 (fragment) [BAS15642.1]; AHiyo8_05850 (fragment) [BAS12282.1]
GH18 (2): AHiyo8_47240 (fragment) [BAS16421.1]; AHiyo8_16780 [BAS13375.1]
GH18+CBM5 (1): AHiyo8_47230 (fragment) [BAS16420.1]
GH20 (1): AHiyo8_35960 [BAS15293.1]
GH23 (1): AHiyo8_12100 [BAS12907.1]
GH25 (2): AHiyo8_55500 (fragment) [BAS17247.1]; AHiyo8_55510 (fragment) [BAS17248.1]
GH29 (1): AHiyo8_38590 [BAS15556.1]
GH32 (11): AHiyo8_08910 (fragment) [BAS12588.1]; AHiyo8_31290 (fragment) [BAS14826.1]; AHiyo8_47610 (fragment) [BAS16458.1]; AHiyo8_08900 [BAS12587.1]; AHiyo8_27550 (fragment) [BAS14452.1]; AHiyo8_08920 (fragment) [BAS12589.1]; AHiyo8_16270 [BAS13324.1]; AHiyo8_09290 (fragment) [BAS12626.1]; AHiyo8_31300 (fragment) [BAS14827.1]; AHiyo8_47620 (fragment) [BAS16459.1]; AHiyo8_09280 (fragment) [BAS12625.1]
GH33 (3): AHiyo8_21250 [BAS13822.1]; AHiyo8_41430 (fragment) [BAS15840.1]; AHiyo8_41450 (fragment) [BAS15842.1]
GH36 (1): AHiyo8_44300 [BAS16127.1]
GH38 (2): AHiyo8_22620 (fragment) [BAS13959.1]; AHiyo8_22610 (fragment) [BAS13958.1]
GH42 (2): AHiyo8_44430 (fragment) [BAS16140.1]; AHiyo8_44420 (fragment) [BAS16139.1]
GH43 (1): AHiyo8_30680 (fragment) [BAS14765.1]
GH51 (2): AHiyo8_05690 (fragment) [BAS12266.1]; AHiyo8_05700 (fragment) [BAS12267.1]
GH63 (1): AHiyo8_06870 (fragment) [BAS12384.1]
GH65 (1): AHiyo8_31620 [BAS14859.1]
GH68 (1): AHiyo8_16260 (fragment) [BAS13323.1]
GH76 (1): AHiyo8_28520 (fragment) [BAS14549.1]
GH77 (2): AHiyo8_32790 (fragment) [BAS14976.1]; AHiyo8_32800 (fragment) [BAS14977.1]
GH78 (4): AHiyo8_09760 (fragment) [BAS12673.1]; AHiyo8_30640 (fragment) [BAS14761.1]; AHiyo8_30650 (fragment) [BAS14762.1]; AHiyo8_09770 (fragment) [BAS12674.1]
GH91 (3): AHiyo8_09220 [BAS12619.1]; AHiyo8_09150 (fragment) [BAS12612.1]; AHiyo8_09160 (fragment) [BAS12613.1]
GH123 (2): AHiyo8_15560 (fragment) [BAS13253.1]; AHiyo8_15570 (fragment) [BAS13254.1]
GH130 (2): AHiyo8_42750 (fragment) [BAS15972.1]; AHiyo8_42740 (fragment) [BAS15971.1]
GH176 (3): AHiyo8_07560 (fragment) [BAS12453.1]; AHiyo8_47540 [BAS16451.1]; AHiyo8_02710 (fragment) [BAS11968.1]
GHnc (2): AHiyo8_27150 [BAS14412.1]; AHiyo8_49220 [BAS16619.1]
GT1 (2): AHiyo8_31550 (fragment) [BAS14852.1]; AHiyo8_31560 (fragment) [BAS14853.1]
GT2 (30): AHiyo8_16730 (fragment) [BAS13370.1]; AHiyo8_21010 (fragment) [BAS13798.1]; AHiyo8_16720 (fragment) [BAS13369.1]; AHiyo8_06960 (fragment) [BAS12393.1]; AHiyo8_49350 (fragment) [BAS16632.1]; AHiyo8_22450 (fragment) [BAS13942.1]; AHiyo8_55380 (fragment) [BAS17235.1]; AHiyo8_64070 (fragment) [BAS18104.1]; AHiyo8_49380 [BAS16635.1]; AHiyo8_47260 (fragment) [BAS16423.1]; AHiyo8_55270 (fragment) [BAS17224.1]; AHiyo8_00250 (fragment) [BAS11722.1]; AHiyo8_00240 (fragment) [BAS11721.1]; AHiyo8_06950 (fragment) [BAS12392.1]; AHiyo8_56490 [BAS17346.1]; AHiyo8_55370 (fragment) [BAS17234.1]; AHiyo8_34830 [BAS15180.1]; AHiyo8_27160 [BAS14413.1]; AHiyo8_55430 [BAS17240.1]; AHiyo8_55260 (fragment) [BAS17223.1]; AHiyo8_06040 (fragment) [BAS12301.1]; AHiyo8_51420 (fragment) [BAS16839.1]; AHiyo8_55340 [BAS17231.1]; AHiyo8_49360 (fragment) [BAS16633.1]; AHiyo8_49310 (fragment) [BAS16628.1]; AHiyo8_55390 [BAS17236.1]; AHiyo8_21000 (fragment) [BAS13797.1]; AHiyo8_49320 (fragment) [BAS16629.1]; AHiyo8_46630 (fragment) [BAS16360.1]; AHiyo8_55350 [BAS17232.1]
GT4 (10): AHiyo8_14820 (fragment) [BAS13179.1]; AHiyo8_65350 (fragment) [BAS18232.1]; AHiyo8_63590 [BAS18056.1]; AHiyo8_47520 (fragment) [BAS16449.1]; AHiyo8_65360 (fragment) [BAS18233.1]; AHiyo8_14830 (fragment) [BAS13180.1]; AHiyo8_46600 [BAS16357.1]; AHiyo8_65370 (fragment) [BAS18234.1]; AHiyo8_51690 [BAS16866.1]; AHiyo8_19250 (fragment) [BAS13622.1]
GT20 (1): AHiyo8_25570 (fragment) [BAS14254.1]
GT28 (5): AHiyo8_11850 (fragment) [BAS12882.1]; AHiyo8_08980 (fragment) [BAS12595.1]; AHiyo8_08990 (fragment) [BAS12596.1]; AHiyo8_08970 (fragment) [BAS12594.1]; AHiyo8_11860 (fragment) [BAS12883.1]
GT35 (6): AHiyo8_60750 (fragment) [BAS17772.1]; AHiyo8_25900 (fragment) [BAS14287.1]; AHiyo8_25890 (fragment) [BAS14286.1]; AHiyo8_25880 (fragment) [BAS14285.1]; AHiyo8_60730 (fragment) [BAS17770.1]; AHiyo8_60760 (fragment) [BAS17773.1]
GT39 (3): AHiyo8_17150 (fragment) [BAS13412.1]; AHiyo8_17160 (fragment) [BAS13413.1]; AHiyo8_17170 (fragment) [BAS13414.1]
GT51 (9): AHiyo8_44240 [BAS16121.1]; AHiyo8_25420 (fragment) [BAS14239.1]; AHiyo8_06700 [BAS12367.1]; AHiyo8_43400 [BAS16037.1]; AHiyo8_pI65920 (fragment) [BAS18288.1]; AHiyo8_49640 [BAS16661.1]; AHiyo8_59150 [BAS17612.1]; AHiyo8_pI67510 [BAS18447.1]; AHiyo8_65850 (fragment) [BAS18282.1]
GT119 (1): AHiyo8_11870 (fragment) [BAS12884.1]
GTnc (2): AHiyo8_17340 (fragment) [BAS13431.1]; AHiyo8_46610 [BAS16358.1]
PL8 (1): AHiyo8_07950 (fragment) [BAS12492.1]
CE4 (2): AHiyo8_24710 [BAS14168.1]; AHiyo8_55590 (fragment) [BAS17256.1]
CE9 (4): AHiyo8_27320 [BAS14429.1]; AHiyo8_56710 (fragment) [BAS17368.1]; AHiyo8_56730 (fragment) [BAS17370.1]; AHiyo8_56720 (fragment) [BAS17369.1]
CE14 (3): AHiyo8_17750 (fragment) [BAS13472.1]; AHiyo8_17740 (fragment) [BAS13471.1]; AHiyo8_54480 (fragment) [BAS17145.1]
CBM38 (2): AHiyo8_27560 (fragment) [BAS14453.1]; AHiyo8_27570 (fragment) [BAS14454.1]
CBM48 (2): AHiyo8_51540 (fragment) [BAS16851.1]; AHiyo8_25800 (fragment) [BAS14277.1]
CBM48+GH13 (4): AHiyo8_51550 (fragment) [BAS16852.1]; AHiyo8_51620 (fragment) [BAS16859.1]; AHiyo8_25930 (fragment) [BAS14290.1]; AHiyo8_25790 (fragment) [BAS14276.1]
CBM50 (4): AHiyo8_49810 [BAS16678.1]; AHiyo8_55040 [BAS17201.1]; AHiyo8_01710 [BAS11868.1]; AHiyo8_48980 [BAS16595.1]
CBM50+CBM50+CBM50 (1): AHiyo8_12090 [BAS12906.1]
CBM91 (1): AHiyo8_30670 [BAS14764.1]